Tetrahydrobiopterin biosynthesis in Toxoplasma gondii VEG

Class: Cofactor biosynthesis. Proteins placed by automatic annotation (unreviewed entries).

Other members. Genes: TGVEG_305800 (B9PZD4)
